Reactions with no subsystem in Corynebacterium striatum ATCC 6940
Subsystem of AGORA2 Corynebacterium striatum ATCC 6940, a genome-scale metabolic model of Corynebacterium striatum ATCC 6940, version 2.01. It holds 16 reactions and 27 genes.

- ADP [cytosol] + 4 H+ [extracellular space] + phosphate [cytosol] -> ATP [cytosol] + H2O [cytosol] + 3 H+ [cytosol]. ATP synthase (four protons for one ATP) (EC 3.6.3.14), encoded by 525268.3.peg.2363 and 525268.3.peg.2364 and 525268.3.peg.2365 and 525268.3.peg.2366 and 525268.3.peg.2367 and 525268.3.peg.2368 and 525268.3.peg.2369 and 525268.3.peg.2370. MetaNetX MNXR81785.
- 2 Ferrocytochrome C + 2 H+ + 0.5 O2 -> 2 Ferricytochrome c + H2O in the cytosol. cytochrome-c oxidase (2 protons) (EC 1.9.3.1), encoded by g.1991.peg.1188 or g.1991.peg.683 or g.1991.peg.1429. MetaNetX MNXR68605.
- 2 Ferrocytochrome C [cytosol] + 6 H+ [cytosol] + 0.5 O2 [cytosol] -> 2 Ferricytochrome c [cytosol] + H2O [cytosol] + 4 H+ [extracellular space]. cytochrome-c oxidase (H+/e- = 2) (EC 1.9.3.1), encoded by g.1991.peg.1429 and unknown gene and g.1991.peg.1188 and g.1991.peg.683. MetaNetX MNXR80471.
- 2 H+ [cytosol] + 0.5 O2 [cytosol] + Ubiquinol-8 [cytosol] -> H2O [cytosol] + 2 H+ [extracellular space] + Ubiquinone-8 [cytosol]. cytochrome oxidase bd (ubiquinol-8: 2 protons) (EC 1.10.3.14), encoded by 525268.3.2003_19.peg or 525268.3.2004_17.peg. MetaNetX MNXR55178.
- Formate [cytosol] + 3 H+ [cytosol] + Ubiquinone-8 [cytosol] -> CO2 [cytosol] + 2 H+ [extracellular space] + Ubiquinol-8 [cytosol]. formate dehydrogenase (quinone-8: 2 protons) (EC 1.1.5.6), encoded by unknown genes and g.1991.peg.1815 and g.1991.peg.1964 and unknown genes. MetaNetX MNXR68954.
- H+ + NADH + Riboflavin -> NAD+ + Reduced riboflavin in the cytosol. flavin reductase (NAD) (EC 1.5.1.36, 1.5.1.41), encoded by g.1991.peg.724. MetaNetX MNXR82867.
- Reduced ferredoxin + NADP+ <-> Oxidized ferredoxin + H+ + NADPH in the cytosol. ferredoxin oxidoreductase (EC 1.18.1.2), encoded by g.1991.peg.1045. MetaNetX MNXR2293.
- Hydrogen [cytosol] + 2 H+ [cytosol] + Ubiquinone-8 [cytosol] -> 2 H+ [extracellular space] + Ubiquinol-8 [cytosol]. hydrogenase (ubiquinone-8: 2 protons) (EC 1.12.99.6), encoded by unknown gene and g.1991.peg.1255 and unknown genes. MetaNetX MNXR69266.
- H+ + NADH + Ubiquinone-8 -> NAD+ + Ubiquinol-8 in the cytosol. NADH dehydrogenase (ubiquinone-8 ) (EC 1.6.5.3), encoded by g.1991.peg.1157. MetaNetX MNXR83430.
- 2-Demethylmenaquinone 8 + H+ + NADH -> 2-Demethylmenaquinol 8 + NAD+ in the cytosol. NADH dehydrogenase (demethylmenaquinone-8 & 0 protons) (EC 1.6.5.3), encoded by g.1991.peg.1157. MetaNetX MNXR26765.
- 2 H+ [cytosol] + Nitrate [cytosol] + Ubiquinol-8 [cytosol] -> H2O [cytosol] + 2 H+ [extracellular space] + Nitrite [cytosol] + Ubiquinone-8 [cytosol]. Nitrate reductase (Ubiquinol-8) (EC 1.7.99.4), encoded by 525268.3.2346_3.peg or 525268.3.2347_4.peg or 525268.3.2348_2.peg or 525268.3.2349_1.peg. MetaNetX MNXR55771.
- 4 H+ [cytosol] + Menaquinol 8 [cytosol] + 0.5 O2 [cytosol] -> H2O [cytosol] + 4 H+ [extracellular space] + Menaquinone 8 [cytosol]. Cytochrome oxidase, proton pump (Menaquinol) (EC 1.10.3.12), encoded by 525268.3.1870_6.peg or 525268.3.486_5.peg or 525268.3.487_8.peg or 525268.3.488_7.peg.
- H+ + Menaquinone 8 + NADH -> Menaquinol 8 + NAD+ in the cytosol. NADH dehydrogenase (menaquinone-8 & 0 protons) (EC 1.6.5.3), encoded by g.1991.peg.1157. MetaNetX MNXR83428.
- 2 H+ [cytosol] + Menaquinol 8 [cytosol] + 0.5 O2 [cytosol] -> H2O [cytosol] + 2 H+ [extracellular space] + Menaquinone 8 [cytosol]. cytochrome oxidase bd (menaquinol-8: 2 protons) (EC 1.10.3.12), encoded by 525268.3.2003_19.peg or 525268.3.2004_17.peg. MetaNetX MNXR68616.
- 0.0030965 10-Formyltetrahydrofolate + 0.0030965 2-Demethylmenaquinone 8 + 0.0030965 5-Methyltetrahydrofolate + 0.0030965 acyl carrier protein + 0.025011 Peptidoglycan polymer (n subunits) + 0.0030965 Adenosylcobalamin + 0.42793 L-alanine + 0.0030965 S-Adenosyl-L-methionine + 0.2467 L-arginine + 0.20083 L-asparagine + 0.20083 L-aspartate + 40.1102 ATP + 0.0030965 calcium(2+) + 0.0030965 Chloride + 0.010648 cardiolipin (tetraoctadecanoyl, n-C18:0) + 0.010648 cardiolipin (14-methyl-hexadecanoyl, anteiso-C17) + 0.010648 cardiolipin (15-methyl-hexadecanoyl, iso-C17) + 0.0030965 CoA + 0.0030965 Co2+ + 0.084104 CTP + 0.0030965 Cu2+ + 0.076146 L-cysteine + 0.013712 dATP + 0.018327 dCTP + 0.018327 dGTP + DNA replication + 0.013712 dTTP + 0.0030965 FAD + 0.0030965 Fe2+ + 0.0030965 Fe3+ + 0.21909 L-glutamine + 0.21909 L-glutamate + 0.50987 Glycine + 0.001806 glycerol teichoic acid (n=45), linked, unsubstituted + 0.001806 glycerol teichoic acid (n=45), linked, D-ala substituted + 0.001806 glycerol teichoic acid (n=45), linked, glucose substituted + 0.0030965 Reduced glutathione + 0.13541 GTP + 35.5403 H2O + 0.079264 L-histidine + 0.2418 L-isoleucine + 0.0030965 potassium + 0.37539 L-leucine + 0.28544 L-lysine + 0.1278 L-methionine + 0.0030965 magnesium + 0.0030965 Mn2+ + 0.0030965 Menaquinone 8 + 0.0030965 NAD+ + 0.0030965 NADP+ + 0.010648 phosphatidylethanolamine (dioctadecanoyl, n-C18:0) + 0.010648 Phosphatidylethanolamine (14-methyl-hexadecanoyl, anteiso-C17) + 0.010648 Phosphatidylethanolamine (15-methyl-hexadecanoyl, iso-C17) + 0.010648 Phosphatidylglycerol (dioctadecanoyl, n-C18:0) + 0.010648 Phosphatidylglycerol (14-methyl-hexadecanoyl, anteiso-C17) + 0.010648 Phosphatidylglycerol (15-methyl-hexadecanoyl, iso-C17) + 0.15452 L-phenylalanine + 0.0030965 Protoheme + 0.18435 L-proline + Protein biosynthesis + 0.0030965 Putrescine + 0.0030965 Pyridoxal 5-phosphate + 0.0030965 Ubiquinone-8 + 0.0030965 Riboflavin + RNA transcription + 0.17946 L-serine + 0.0030965 Siroheme + 0.0030965 sulfate + 0.0030965 Spermidine + 0.001885 minor teichoic acid (acetylgalactosamine glucose phosphate, n=30) + 0.0030965 5,6,7,8-Tetrahydrofolate + 0.0030965 Thiamine diphosphate + 0.21107 L-threonine + 0.047202 L-tryptophan + 0.12068 L-tyrosine + 0.025011 Undecaprenyl diphosphate + 0.001806 UDP-D-glucuronate + 0.090832 UTP + 0.35223 L-valine + 0.0030965 Zinc -> 0.025011 Peptidoglycan polymer (n-1 subunits) + 40 ADP + 0.0030965 apoprotein + Produced biomass + 0.0030965 Cobinamide + 0.0030965 5,6-Dimethylbenzimidazole + 40 H+ + 39.9969 phosphate + 0.4846 Diphosphate in the cytosol. biomass412, no gene assigned.
- 2 H+ [cytosol] + Menaquinol 8 [cytosol] + Nitrate [cytosol] -> H2O [cytosol] + 2 H+ [extracellular space] + Menaquinone 8 [cytosol] + Nitrite [cytosol]. Nitrate reductase (Menaquinol-8) (EC 1.7.99.4), encoded by 525268.3.2346_3.peg or 525268.3.2347_4.peg or 525268.3.2348_2.peg or 525268.3.2349_1.peg. MetaNetX MNXR69545.

Genes: 525268.3.peg.2363, 525268.3.peg.2364, 525268.3.peg.2365, 525268.3.peg.2366, 525268.3.peg.2367, 525268.3.peg.2368, 525268.3.peg.2369, 525268.3.peg.2370, g.1991.peg.1188, g.1991.peg.683, g.1991.peg.1429, 525268.3.1870_6.peg, 525268.3.486_5.peg, 525268.3.487_8.peg, 525268.3.488_7.peg, 525268.3.2003_19.peg, 525268.3.2004_17.peg, g.1991.peg.1815, g.1991.peg.1964, g.1991.peg.724, g.1991.peg.1045, g.1991.peg.1255, g.1991.peg.1157, 525268.3.2346_3.peg, 525268.3.2347_4.peg, 525268.3.2348_2.peg, 525268.3.2349_1.peg